Pathway: Lysine degradation - Paraburkholderia caffeinilytica
KEGG pathway pcaf00310
Organism: Paraburkholderia caffeinilytica (Prokaryotes > Bacteria > Betaproteobacteria > Paraburkholderia)
Genes are placed on KEGG's reference pathway by orthology. The organism may not use every step.
Class: Metabolism > Amino acid metabolism

Reactions:
5-Oxopentanoate <=> Glutarate. 5-Oxopentanoate + NAD+ + H2O <=> Glutarate + NADH + H+ (R02401, EC 1.2.1.20). Catalysed by succinate-semialdehyde dehydrogenase / glutarate-semialdehyde dehydrogenase: DSC91_000821, DSC91_002294, DSC91_002946, DSC91_003428, DSC91_004118, DSC91_006863, DSC91_007658.
Glutarate => Glutaryl-CoA. Glutarate + Succinyl-CoA <=> Glutaryl-CoA + Succinate (R13035, EC 2.8.3.-). Catalysed by glutaryl-CoA transferase: DSC91_004193.
Glutaryl-CoA => Crotonoyl-CoA. Glutaryl-CoA + Electron-transferring flavoprotein <=> Crotonoyl-CoA + Reduced electron-transferring flavoprotein + CO2 (R02488, EC 1.3.8.6). Catalysed by glutaryl-CoA dehydrogenase: DSC91_005951.
Crotonoyl-CoA => (S)-3-Hydroxybutanoyl-CoA. (S)-3-Hydroxybutanoyl-CoA <=> Crotonoyl-CoA + H2O (R03026, EC 4.2.1.17). Catalysed by enoyl-CoA hydratase: DSC91_004905; 3-hydroxyacyl-CoA dehydrogenase / enoyl-CoA hydratase / 3-hydroxybutyryl-CoA epimerase: DSC91_007227.
(S)-3-Hydroxybutanoyl-CoA <=> Acetoacetyl-CoA. (S)-3-Hydroxybutanoyl-CoA + NAD+ <=> Acetoacetyl-CoA + NADH + H+ (R01975, EC 1.1.1.35). Catalysed by 3-hydroxyacyl-CoA dehydrogenase / enoyl-CoA hydratase / 3-hydroxybutyryl-CoA epimerase: DSC91_007227.
Acetoacetyl-CoA => Acetyl-CoA. 2 Acetyl-CoA <=> CoA + Acetoacetyl-CoA (R00238, EC 2.3.1.9). Catalysed by acetyl-CoA C-acetyltransferase: DSC91_005625, DSC91_006816, DSC91_007099, DSC91_007226.
L-Lysine <=> D-Lysine (R00460, EC 5.1.1.10). Catalysed by amino-acid racemase: DSC91_003960.
D-Lysine <=> 6-Amino-2-oxohexanoate (R13034). Catalysed by D-lysine oxidase: DSC91_002141, DSC91_007573.
Delta1-Piperideine-2-carboxylate => L-Pipecolate. L-Pipecolate + NADP+ <=> Delta1-Piperideine-2-carboxylate + NADPH + H+ (R02203, EC 1.5.1.1, 1.5.1.21). Catalysed by delta1-piperideine-2-carboxylate reductase: DSC91_002498; 1-piperideine-2-carboxylate/1-pyrroline-2-carboxylate reductase [NAD(P)H]: DSC91_001681.
L-2-Aminoadipate 6-semialdehyde <=> L-2-Aminoadipate (R13037). Catalysed by L-aminoadipate-semialdehyde dehydrogenase: DSC91_002599.
[Dihydrolipoyllysine-residue succinyltransferase] S-glutaryldihydrolipoyllysine => Glutaryl-CoA. Glutaryl-CoA + Enzyme N6-(dihydrolipoyl)lysine <=> CoA + [Dihydrolipoyllysine-residue succinyltransferase] S-glutaryldihydrolipoyllysine (R02571, EC 2.3.1.61). Catalysed by 2-oxoglutarate dehydrogenase E2 component (dihydrolipoamide succinyltransferase): DSC91_006780.
Enzyme N6-(dihydrolipoyl)lysine => Enzyme N6-(lipoyl)lysine. Enzyme N6-(dihydrolipoyl)lysine + NAD+ <=> Enzyme N6-(lipoyl)lysine + NADH + H+ (R07618, EC 1.8.1.4). Catalysed by dihydrolipoyl dehydrogenase: DSC91_002535, DSC91_003947, DSC91_006781.
D-Lysine <=> 6-Amino-2-oxohexanoate. D-Lysine + 2-Oxo acid <=> 6-Amino-2-oxohexanoate + D-Amino acid (R02851, EC 2.6.1.21). Catalysed by D-alanine transaminase: DSC91_005665.
Delta1-Piperideine-2-carboxylate => L-Pipecolate. L-Pipecolate + NAD+ <=> Delta1-Piperideine-2-carboxylate + NADH + H+ (R02201, EC 1.5.1.1). Catalysed by 1-piperideine-2-carboxylate/1-pyrroline-2-carboxylate reductase [NAD(P)H]: DSC91_001681.
4-Trimethylammoniobutanal => 4-Trimethylammoniobutanoate. 4-Trimethylammoniobutanal + NAD+ + H2O <=> 4-Trimethylammoniobutanoate + NADH + H+ (R03283, EC 1.2.1.3). Catalysed by aldehyde dehydrogenase (NAD+): DSC91_000274, DSC91_001042, DSC91_002261, DSC91_003327.

Compounds on the reference map, across all species:
Acetyl-CoA; 2-Oxoglutarate; Glycine; Succinate; L-Lysine; Thiamin diphosphate; Butanoyl-CoA; Acetoacetate; 2-Oxoadipate; Acetoacetyl-CoA; L-Pipecolate; 5-Aminopentanoate; N6-(L-1,3-Dicarboxypropyl)-L-lysine; (S)-2,3,4,5-Tetrahydropyridine-2-carboxylate; Carnitine; Glutarate; Glutaryl-CoA; D-Lysine; Crotonoyl-CoA; L-2-Aminoadipate; 5-Aminopentanamide; (R)-2-Hydroxyglutarate; (3S)-3,6-Diaminohexanoate; (S)-3-Hydroxybutanoyl-CoA; 4-Trimethylammoniobutanal; 4-Trimethylammoniobutanoate; (3S,5S)-3,5-Diaminohexanoate; Procollagen 5-hydroxy-L-lysine; (3S)-3-Hydroxy-N6,N6,N6-trimethyl-L-lysine; Cadaverine; Protein lysine; N6-Acetyl-L-lysine; 5-Acetamidopentanoate; (S)-2-Hydroxyglutarate; 6-Amino-2-oxohexanoate; 5-Oxopentanoate; 5-Phosphooxy-L-lysine; (S)-5-Amino-3-oxohexanoic acid; N6,N6,N6-Trimethyl-L-lysine; D-Lysopine; L-2-Aminoadipate 6-semialdehyde; Delta1-Piperideine-2-carboxylate; 5-(D-Galactosyloxy)-L-lysine-procollagen; (2R,5S)-2,5-Diaminohexanoate; L-3-Aminobutyryl-CoA; Protein N6-methyl-L-lysine; Protein N6,N6-dimethyl-L-lysine; Protein N6,N6,N6-trimethyl-L-lysine; 6-Acetamido-2-oxohexanoate; 2-Amino-5-oxohexanoate; [Dihydrolipoyllysine-residue succinyltransferase] S-glutaryldihydrolipoyllysine; 5-Aminopentanal; Enzyme N6-(lipoyl)lysine; Enzyme N6-(dihydrolipoyl)lysine; L-Hydroxylysine; 4-Carboxy-1-hydroxybutyryl-ThPP

Related pathways:
Citrate cycle (TCA cycle); Lysine biosynthesis; Biotin metabolism
